L-alanine degradation via dehydrogenase pathway in Mycolicibacterium llatzerense

Class: Amino-acid degradation. Proteins placed by automatic annotation (unreviewed entries).

Sub-pathway: NH(3) and pyruvate from L-alanine
Step 1 of 1: alanine dehydrogenase (EC 1.4.1.1). Genes: TL10_14585 (A0A0D1LJG4)
  L-alanine + NAD(+) + H2O = pyruvate + NH4(+) + NADH + H(+) [RHEA:18405]
